# RNA processing > RNA 3'-end processing > snRNA maturation

Organism: Aquilegia oxysepala
Source: MapMan bin assignment (PLAZA 5.0)

RNA processing > RNA 3'-end processing > snRNA maturation > DSP snRNA processing complex (9):
Aqoxy5G01848, Aqoxy1G00344, Aqoxy2G03825, Aqoxy3G03508, Aqoxy7G01840, Aqoxy7G01151, Aqoxy5G03195, Aqoxy7G01153, Aqoxy1G01280

Identifier: 16.3.2
Parent bin: RNA processing > RNA 3'-end processing
Child terms with annotated genes: RNA processing > RNA 3'-end processing > snRNA maturation > DSP snRNA processing complex (9)
